Tetrahydrofolate biosynthesis in Abrus precatorius

Class: Cofactor biosynthesis. Proteins placed by automatic annotation (unreviewed entries).

Sub-pathway: 2-amino-4-hydroxy-6-hydroxymethyl-7,8-dihydropteridine diphosphate from 7,8-dihydroneopterin triphosphate
Step 3 of 4: dihydroneopterin aldolase (EC 4.1.2.25). Genes: LOC113859163 (A0A8B8KV16), LOC113863130 (A0A8B8L7U2)
  7,8-dihydroneopterin = 6-hydroxymethyl-7,8-dihydropterin + glycolaldehyde [RHEA:10540]

Sub-pathway: 4-aminobenzoate from chorismate
Step 1 of 2: aminodeoxychorismate synthase (EC 2.6.1.85). Genes: LOC113871137 (A0A8B8M512)
  chorismate + L-glutamine = 4-amino-4-deoxychorismate + L-glutamate [RHEA:11672]

Sub-pathway: 7,8-dihydrofolate from 2-amino-4-hydroxy-6-hydroxymethyl-7,8-dihydropteridine diphosphate and 4-aminobenzoate
Step 1 of 2: dihydropteroate synthase (EC 2.5.1.15); 2-amino-4-hydroxy-6-hydroxymethyldihydropteridine diphosphokinase (EC 2.7.6.3). Genes: LOC113868854 (A0A8B8LWF2)
  (7,8-dihydropterin-6-yl)methyl diphosphate + 4-aminobenzoate = 7,8-dihydropteroate + diphosphate [RHEA:19949]
  6-hydroxymethyl-7,8-dihydropterin + ATP = (7,8-dihydropterin-6-yl)methyl diphosphate + AMP + H(+) [RHEA:11412]

Sub-pathway: 5,6,7,8-tetrahydrofolate from 7,8-dihydrofolate
Step 1 of 1: dihydrofolate reductase (EC 1.5.1.3); thymidylate synthase (EC 2.1.1.45). Genes: LOC113864826 (A0A8B8LEL2), LOC113864394 (A0A8B8LGC2)
  (6S)-5,6,7,8-tetrahydrofolate + NADP(+) = 7,8-dihydrofolate + NADPH + H(+) [RHEA:15009]
  dUMP + (6R)-5,10-methylene-5,6,7,8-tetrahydrofolate = 7,8-dihydrofolate + dTMP [RHEA:12104]

Not placed at a step:
Other members. Genes: LOC113864826 (A0A8B8LHH8)
